One subsystem of EMBL GEMs Mycobacterium iranicum DSM 45541, a genome-scale metabolic model of Mycobacterium iranicum DSM 45541: 12 reactions and 15 genes.
The model file names no subsystems; reactions are grouped by the subsystem or pathway that their identifiers have in BiGG, VMH, KEGG or MetaCyc, so a group may be only a fragment of its pathway.

reaction | equation | compartment | EC | gene rule | PMID
Sedoheptulose 1,7-bisphosphate D-glyceraldehyde-3-phosphate-lyase | Sedoheptulose 1,7-bisphosphate ⇌ Dihydroxyacetone phosphate + D-Erythrose 4-phosphate | cytosol | 4.1.2.13 | WP_085175542.1 | -
Transaldolase | Glyceraldehyde 3-phosphate + Sedoheptulose 7-phosphate ⇌ D-Erythrose 4-phosphate + D-Fructose 6-phosphate | cytosol | 2.2.1.2 | WP_085177341.1 | -
Transketolase | D-Erythrose 4-phosphate + D-Xylulose 5-phosphate ⇌ D-Fructose 6-phosphate + Glyceraldehyde 3-phosphate | cytosol | 2.2.1.1 | WP_085177342.1 | -
Transketolase | Alpha-D-Ribose 5-phosphate + D-Xylulose 5-phosphate ⇌ Glyceraldehyde 3-phosphate + Sedoheptulose 7-phosphate | cytosol | 2.2.1.1 | WP_085177342.1 | -
Beta-D-Glucose-6-phosphate NADP+ 1-oxoreductase | Nicotinamide adenine dinucleotide phosphate + Beta D glucose 6 phosphate → 6-phospho-D-glucono-1,5-lactone + H+ + Nicotinamide adenine dinucleotide phosphate - reduced | cytosol | 1.1.1.49 | WP_085174738.1 | -
Glucose 6-phosphate dehydrogenase | D-Glucose 6-phosphate + Nicotinamide adenine dinucleotide phosphate ⇌ 6-phospho-D-glucono-1,5-lactone + H+ + Nicotinamide adenine dinucleotide phosphate - reduced | cytosol | 1.1.1.49 | zwf [WP_024449322_1] or WP_085174738.1 or WP_085177542.1 | -
6-phosphogluconolactonase | 6-phospho-D-glucono-1,5-lactone + H2O → 6-Phospho-D-gluconate + H+ | cytosol | 3.1.1.31 | pgl [WP_024449320_1] | -
6-phosphogluconate dehydratase | 6-Phospho-D-gluconate → 2-Dehydro-3-deoxy-D-gluconate 6-phosphate + H2O | cytosol | 4.2.1.12 | ACZ02S_RS06495 [WP_024448986_1] | -
2-dehydro-3-deoxy-phosphogluconate aldolase | 2-Dehydro-3-deoxy-D-gluconate 6-phosphate → Glyceraldehyde 3-phosphate + Pyruvate | cytosol | 4.1.2.55 | WP_085178318.1 | -
Phosphogluconate dehydrogenase | 6-Phospho-D-gluconate + Nicotinamide adenine dinucleotide phosphate → CO2 + Nicotinamide adenine dinucleotide phosphate - reduced + D-Ribulose 5-phosphate | cytosol | 1.1.1.44 | gnd [WP_024445108_1] or WP_085178009.1 | -
Ribulose 5-phosphate 3-epimerase | D-Ribulose 5-phosphate ⇌ D-Xylulose 5-phosphate | cytosol | 5.1.3.1 | rpe [WP_085177311_1] | -
Ribose-5-phosphate isomerase | Alpha-D-Ribose 5-phosphate ⇌ D-Ribulose 5-phosphate | cytosol | 5.3.1.6 | ACZ02S_RS18920 [WP_085174093_1] or ACZ02S_RS19635 [WP_085176724_1] or WP_085177607.1 | -

Genes: WP_085178318.1, ACZ02S_RS06495, WP_085175542.1, WP_085174738.1, zwf, WP_085177542.1, gnd, WP_085178009.1, pgl, rpe, ACZ02S_RS18920, ACZ02S_RS19635, WP_085177607.1, WP_085177341.1, WP_085177342.1

Subsystem: Pentose phosphate pathway